# Breast cancer - Bison bison bison (American bison)
KEGG pathway bbis05224
Organism: Bison bison bison (American bison) (Eukaryotes > Animals > Mammals > Artiodactyla)
Projected from a reference pathway through KEGG orthologs, so not all of it need apply to this organism.
Class: Human Diseases > Cancer: specific types

[Interactions and regulation (reference wiring, genes placed by orthology)]
Estradiol-17beta binds the complex of NCOA1/NCOA3 + FOS/JUN/SP1 + ESR1/ESR2.
ESR1/ESR2 induces expression of CCND1 and MYC.
Estradiol-17beta binds ESR1/ESR2.
Progesterone binds PGR.
Estradiol-17beta binds the complex of NCOA1/NCOA3 + ESR1/ESR2.
Progesterone binds the complex of PGR + NCOA1/NCOA3.
FGF1 group (FGF1, FGF2, FGF4, FGF3, FGF7, FGF22, FGF6, FGF17, FGF5, FGF9, FGF18, FGF10, FGF20, FGF8, FGF19, FGF21, FGF23, 104988876 [FGF]) activates FGFR1.
FGFR1 activates SHC1 group (SHC1, SHC2, SHC3, SHC4) and PIK3CD group (PIK3CD, PIK3CA, PIK3CB, PIK3R3, PIK3R1, 104992716 [PIK3R1_2_3]).
SHC1 group activates GRB2.
GRB2 activates SOS2/SOS1.
SOS2/SOS1 activates HRAS/KRAS/NRAS.
HRAS/KRAS/NRAS activates BRAF/RAF1/104999018 [ARAF].
BRAF/RAF1/104999018 [ARAF] activates MAP2K1/MAP2K2 by phosphorylation.
MAP2K1/MAP2K2 activates MAPK3/104995620 [ERK] by phosphorylation.
PIK3CD group activates Phosphatidylinositol-3,4,5-trisphosphate.
Phosphatidylinositol-3,4,5-trisphosphate activates AKT2 group (AKT2, 104986245 [AKT], 104989637 [AKT], 105003597 [AKT]).
AKT2 group indirectly activates MTOR.
MTOR activates RPS6KB2/RPS6KB1.
ERBB2 activates SHC1 group and PIK3CD group.
PTEN inhibits Phosphatidylinositol-3,4,5-trisphosphate by dephosphorylation.
PGR induces expression of WNT1/WNT4 and TNFSF11.
IGF1 activates IGF1R.
IGF1R activates SHC1 group and PIK3CD group.
EGF activates EGFR.
EGFR activates SHC1 group and PIK3CD group.
TP53 has lost its interaction with CDKN1A, GADD45G/GADD45A/GADD45B, BAX, BAK1, DDB2 and POLK.
The complex of CDK4/CDK6 + CCND1 phosphorylates RB1.
RB1 dissociates from E2F2/E2F3.
JAG1 activates NOTCH2 group (NOTCH2, NOTCH3, NOTCH4, 105001803 [NOTCH1]).
NOTCH2 group induces expression of ERBB2, HES1/HES5, HEY2/HEYL/HEY1 and FLT4.
HES1/HES5 induces expression of CCND1, CDKN1A, MYC, NFKB2 and ERBB2.
HEY2/HEYL/HEY1 induces expression of CCND1, CDKN1A, MYC, NFKB2 and ERBB2.
KIT activates SHC1 group and PIK3CD group.
DLL4/DLL1/DLL3 activates NOTCH2 group.
WNT2B group (WNT2B, WNT2, WNT3, WNT3A, WNT4, WNT5B, WNT5A, WNT6, WNT7A, WNT8A, WNT8B, WNT9B, WNT9A, WNT10B, WNT10A, WNT11, WNT16, WNT1) activates the complex of LRP5/LRP6 + FZD1 group (FZD1, FZD7, FZD2, FZD3, FZD4, FZD8, FZD5, FZD6, FZD10, FZD9).
FZD1 group activates DVL2/DVL1/DVL3.
DVL2/DVL1/DVL3 inhibits GSK3B.
GSK3B inhibits CTNNB1 by phosphorylation.
GSK3B binds AXIN1/AXIN2.
AXIN1/AXIN2 binds APC2/APC.
CTNNB1 binds CSNK1A1 group (CSNK1A1, 104982251 [CSNK1A], 104984483 [CSNK1A], 104997461 [CSNK1A]).
CTNNB1 activates TCF7 group (TCF7, TCF7L1, TCF7L2, LEF1).
TCF7 group induces expression of MYC and CCND1.

[Genes]
WNT2B (104981617): protein Wnt-2b isoform X1 [K00182]
WNT2 (104981944): protein Wnt-2 [K00182]
WNT3 (104982954): proto-oncogene Wnt-3 [K00312]
WNT3A (104993835): protein Wnt-3a [K00312]
WNT4 (104981089): protein Wnt-4 isoform X1 [K00408]
WNT5B (104992247): protein Wnt-5b [K00444]
WNT5A (104997262): protein Wnt-5a [K00444]
WNT6 (105003779): protein Wnt-6 [K00445]
WNT7A (105004797): protein Wnt-7a [K00572]
WNT8A (104991829): protein Wnt-8a [K00714]
WNT8B (105002712): protein Wnt-8b [K00714]
PIK3CD (104996058): phosphatidylinositol 4,5-bisphosphate 3-kinase catalytic subunit delta isoform [K00922; EC 2.7.1.153]
PIK3CA (104999978): phosphatidylinositol 4,5-bisphosphate 3-kinase catalytic subunit alpha isoform [K00922; EC 2.7.1.153]
PIK3CB (105001799): phosphatidylinositol 4,5-bisphosphate 3-kinase catalytic subunit beta isoform [K00922; EC 2.7.1.153]
WNT9B (104983013): protein Wnt-9b [K01064]
WNT9A (104993886): protein Wnt-9a [K01064]
PTEN (104987508): phosphatidylinositol 3,4,5-trisphosphate 3-phosphatase and dual-specificity protein phosphatase PTEN isoform X1 [K01110; EC 3.1.3.16, 3.1.3.48, 3.1.3.67]
WNT10B (105001684): protein Wnt-10b [K01357]
WNT10A (105003780): protein Wnt-10a [K01357]
WNT11 (104994092): protein Wnt-11 [K01384]
WNT16 (104987233): protein Wnt-16 [K01558]
APC2 (104991942): adenomatosis polyposis coli protein [K02085]
APC (104994705): adenomatosis polyposis coli protein [K02085]
CDK4 (104988133): cyclin-dependent kinase 4 [K02089; EC 2.7.11.22]
CDK6 (104988453): cyclin-dependent kinase 6 [K02091; EC 2.7.11.22]
CTNNB1 (104985336): catenin beta-1 [K02105]
AXIN1 (104989351): axin 1 [K02157]
BAX (104995631): apoptosis regulator BAX [K02159]
FZD2 (104982980): frizzled-2 [K02235]
FZD3 (104988831): frizzled-3 [K02329]
DVL2 (104994043): segment polarity protein dishevelled [K02353]
DVL1 (104996096): segment polarity protein dishevelled [K02353]
DVL3 (105000041): segment polarity protein dishevelled [K02353]
FZD4 (104998182): LOW QUALITY PROTEIN: frizzled-4 [K02354]
FZD8 (105003099): frizzled-8 [K02375]
FZD5 (105003847): frizzled-5 [K02375]
FZD6 (105005477): frizzled-6 isoform X1 [K02376]
FZD1 (104988483): LOW QUALITY PROTEIN: frizzled-1 [K02432]
FZD7 (105003836): frizzled-7 [K02432]
105001803: Notch 1 [K02599]
TCF7 (104991933): transcription factor 7 [K02620]
104992716: phosphoinositide-3-kinase regulatory subunit alpha/beta/delta [K02649]
PIK3R3 (104994333): phosphatidylinositol 3-kinase regulatory subunit gamma isoform X1 [K02649]
PIK3R1 (104998445): phosphatidylinositol 3-kinase regulatory subunit alpha isoform X1 [K02649]
HRAS (105003692): GTPase HRas [K02833]
FZD10 (104989558): LOW QUALITY PROTEIN: frizzled-10 [K02842]
FZD9 (104998955): frizzled-9 [K02842]
LRP5 (104987060): low density lipoprotein receptor-related protein 5/6 [K03068]
LRP6 (105002167): low density lipoprotein receptor-related protein 5/6 [K03068]
GSK3B (104992483): glycogen synthase kinase-3 beta isoform X1 [K03083; EC 2.7.11.26]
SOS2 (104990277): son of sevenless homolog 2 [K03099]
SOS1 (104999941): son of sevenless homolog 1 isoform X1 [K03099]
WNT1 (105001685): proto-oncogene Wnt-1 [K03209]
POLK (104994135): DNA polymerase kappa [K03511; EC 2.7.7.7]
EGF (105002073): LOW QUALITY PROTEIN: pro-epidermal growth factor [K04357]
FGF4 (104986929): fibroblast growth factor 4 [K04358]
FGF3 (104987053): LOW QUALITY PROTEIN: fibroblast growth factor 3 [K04358]
FGF7 (104988255): fibroblast growth factor 7 [K04358]
104988876: fibroblast growth factor [K04358]
FGF22 (104991914): LOW QUALITY PROTEIN: fibroblast growth factor 22 [K04358]
FGF6 (104992215): fibroblast growth factor 6 [K04358]
FGF17 (104992537): fibroblast growth factor 17 [K04358]
FGF5 (104992905): fibroblast growth factor 5 [K04358]
FGF9 (104996813): fibroblast growth factor 9 [K04358]
FGF18 (104996912): fibroblast growth factor 18 [K04358]
FGF10 (104997987): fibroblast growth factor 10 [K04358]
FGF20 (105001963): fibroblast growth factor 20 [K04358]
FGF8 (105002795): fibroblast growth factor 8 [K04358]
EGFR (104990172): epidermal growth factor receptor [K04361; EC 2.7.10.1]
FGFR1 (104987781): fibroblast growth factor receptor 1 [K04362; EC 2.7.10.1]
GRB2 (105000345): growth factor receptor-bound protein 2 isoform X1 [K04364]
BRAF (104999381): serine/threonine-protein kinase B-raf isoform X1 [K04365; EC 2.7.11.1]
RAF1 (105004742): RAF proto-oncogene serine/threonine-protein kinase [K04366; EC 2.7.11.1]
MAP2K1 (104984678): dual specificity mitogen-activated protein kinase kinase 1 isoform X1 [K04368; EC 2.7.12.2]
MAP2K2 (104979900): dual specificity mitogen-activated protein kinase kinase 2 [K04369; EC 2.7.12.2]
MAPK3 (104986748): mitogen-activated protein kinase 3 [K04371; EC 2.7.11.24]
104995620: mitogen-activated protein kinase 1 [K04371; EC 2.7.11.24]
MYC (104991741): myc proto-oncogene protein [K04377]
FOS (105000057): proto-oncogene c-Fos [K04379]
AXIN2 (105000280): axin 2 [K04385]
GADD45G (104992057): growth arrest and DNA damage-inducible protein GADD45 gamma [K04402]
GADD45A (104996168): growth arrest and DNA damage-inducible protein GADD45 alpha [K04402]
GADD45B (105005583): growth arrest and DNA damage-inducible protein GADD45 beta [K04402]
JUN (105000175): transcription factor AP-1 [K04448]
TP53 (104990761): cellular tumor antigen p53 isoform X1 [K04451]
104986245: RAC-gamma serine/threonine-protein kinase-like [K04456; EC 2.7.11.1]
104989637: RAC-alpha serine/threonine-protein kinase-like [K04456; EC 2.7.11.1]
AKT2 (104995356): RAC-beta serine/threonine-protein kinase [K04456; EC 2.7.11.1]
105003597: RAC-gamma serine/threonine-protein kinase [K04456; EC 2.7.11.1]
NFKB2 (105002676): nuclear factor NF-kappa-B p100 subunit isoform X1 [K04469]
TCF7L1 (105004594): transcription factor 7-like 1 [K04490]
TCF7L2 (105002610): transcription factor 7-like 2 [K04491]
LEF1 (105002090): lymphoid enhancer-binding factor 1 isoform X1 [K04492]
CCND1 (104987056): G1/S-specific cyclin-D1 [K04503]
SP1 (105001581): transcription factor Sp1 [K04684]
RPS6KB2 (104986966): ribosomal protein S6 kinase beta-2 [K04688; EC 2.7.11.1]
RPS6KB1 (105004076): ribosomal protein S6 kinase beta-1 isoform X1 [K04688; EC 2.7.11.1]
ERBB2 (104990532): receptor tyrosine-protein kinase erbB-2 [K05083; EC 2.7.10.1]
IGF1R (104992840): LOW QUALITY PROTEIN: insulin-like growth factor 1 receptor [K05087; EC 2.7.10.1]
KIT (105002847): mast/stem cell growth factor receptor Kit isoform X1 [K05091; EC 2.7.10.1]
FLT4 (104989301): LOW QUALITY PROTEIN: vascular endothelial growth factor receptor 3 [K05097; EC 2.7.10.1]
IGF1 (104998318): insulin-like growth factor I isoform X1 [K05459]
TNFSF11 (104999126): tumor necrosis factor ligand superfamily member 11 [K05473]
DLL4 (104994422): delta [K06051]
DLL1 (104994857): delta [K06051]
DLL3 (104995344): delta [K06051]
JAG1 (104984488): protein jagged-1 [K06052]
HES1 (104984587): transcription factor HES-1 [K06054]
HES5 (104996081): hairy and enhancer of split 5 [K06055]
SHC1 (104987424): SHC-transforming protein 1 isoform X1 [K06279]
RB1 (104984371): retinoblastoma-associated protein [K06618]
E2F3 (104995083): transcription factor E2F3 isoform X1 [K06620]
CDKN1A (104994949): cyclin-dependent kinase inhibitor 1 [K06625]
MTOR (104995846): serine/threonine-protein kinase mTOR [K07203; EC 2.7.11.1]
KRAS (105000225): GTPase KRas isoform X1 [K07827]
NRAS (104981582): GTPase NRas [K07828]
ESR1 (104989272): estrogen receptor [K08550]
ESR2 (104993489): estrogen receptor beta [K08551]
PGR (104994607): progesterone receptor [K08556]
BRCA2 (104985665): breast cancer type 2 susceptibility protein [K08775]
104999018: serine/threonine-protein kinase A-Raf-like [K08845; EC 2.7.11.1]
104982251: casein kinase I isoform beta [K08957; EC 2.7.11.1]
104984483: casein kinase I isoform beta-like [K08957; EC 2.7.11.1]
CSNK1A1 (104996301): casein kinase I isoform alpha isoform X1 [K08957; EC 2.7.11.1]
104997461: casein kinase I isoform alpha-like [K08957; EC 2.7.11.1]
HEY2 (105004356): hairy and enhancer of split related with YRPW motif [K09091]
HEYL (105004934): hairy and enhancer of split related with YRPW motif [K09091]
HEY1 (105005417): hairy and enhancer of split related with YRPW motif [K09091]
NCOA1 (104989119): nuclear receptor coactivator 1 [K09101; EC 2.3.1.48]
E2F2 (104981106): transcription factor E2F2 [K09389]
DDB2 (104990347): DNA damage-binding protein 2 isoform X1 [K10140]
BRCA1 (104990403): breast cancer type 1 susceptibility protein isoform X1 [K10605; EC 2.3.2.27]
NCOA3 (104985058): nuclear receptor coactivator 3 [K11256; EC 2.3.1.48]
BAK1 (104994906): bcl-2 homologous antagonist/killer isoform X1 [K14021]
SHC2 (104991966): SHC-transforming protein 2 [K17447]
SHC3 (104992086): SHC-transforming protein 3 [K17448]
SHC4 (104988263): SHC-transforming protein 4 [K17449]
FGF1 (104996248): fibroblast growth factor 1 isoform X1 [K18496]
FGF2 (105003247): fibroblast growth factor 2 [K18497]
NOTCH2 (104983369): Notch 2 [K20994]
NOTCH3 (104984327): Notch 3 [K20995]
NOTCH4 (104983974): Notch 4 [K20996]
FGF23 (104992344): fibroblast growth factor 23 [K22428]
FGF21 (104995622): fibroblast growth factor 21 [K22429]
FGF19 (104987054): fibroblast growth factor 19 [K22603]
